One subsystem of EMBL GEMs Legionella gratiana Lyon 8420412, a genome-scale metabolic model of Legionella gratiana Lyon 8420412: 124 reactions and 17 genes.
The model file names no subsystems; reactions are grouped by the subsystem or pathway that their identifiers have in BiGG, VMH, KEGG or MetaCyc, so a group may be only a fragment of its pathway.

1. Acyl-(acyl carrier protein):phosphate acyltransferase (C12:0)
   Dodecanoyl-ACP (n-C12:0ACP) + H+ + Phosphate → Acyl carrier protein + Dodecanoly-phosphate (n-C12:0)  (cytosol)
   Genes: WP_058500169.1 and WP_058500173.1

2. Acyl-phosphate:glycerol-3-phosphate acyltransferase (C12:0)
   Dodecanoly-phosphate (n-C12:0) + Glycerol 3-phosphate → 1-dodecanoyl-sn-glycerol 3-phosphate + H+ + Phosphate  (cytosol)
   Genes: WP_058499756.1

3. 1-tetradecanoyl-sn-glycerol 3-phosphate O-acyltransferase (n-C12:0), EC 2.3.1.51
   1-dodecanoyl-sn-glycerol 3-phosphate + Dodecanoyl-ACP (n-C12:0ACP) → Acyl carrier protein + 1,2-didodecanoyl-sn-glycerol 3-phosphate  (cytosol)
   Genes: WP_058497833.1

4. CDP-diacylglycerol synthetase (n-C12:0), EC 2.7.7.41
   CTP + H+ + 1,2-didodecanoyl-sn-glycerol 3-phosphate → CDP-1,2-didodecanoylglycerol + Diphosphate  (cytosol)
   Genes: WP_058499901.1

5. Phosphatidylglycerol synthase (n-C12:0), EC 2.7.8.5
   CDP-1,2-didodecanoylglycerol + Glycerol 3-phosphate → CMP + H+ + Phosphatidylglycerophosphate (didodecanoyl, n-C12:0)  (cytosol)
   Genes: WP_058498186.1 or WP_058500380.1

6. Phosphatidylserine syntase (n-C12:0), EC 2.7.8.8
   CDP-1,2-didodecanoylglycerol + L-Serine → CMP + H+ + Phosphatidylserine (didodecanoyl, n-C12:0)  (cytosol)
   Genes: WP_058499884.1

7. Phosphatidylserine decarboxylase (n-C12:0), EC 4.1.1.65
   H+ + Phosphatidylserine (didodecanoyl, n-C12:0) → CO2 + Phosphatidylethanolamine (didodecanoyl, n-C12:0)  (cytosol)
   Genes: WP_058498475.1

8. Acylphosphatase (C12:0)
   Dodecanoly-phosphate (n-C12:0) + H2O → Dodecanoate (n-C12:0) + 2 H+ + Phosphate  (cytosol)
   Genes: WP_058498775.1

9. 2-acyl-glycerophospho-ethanolamine acyltransferase (n-C12:0)
   2-Acyl-sn-glycero-3-phosphoethanolamine (n-C12:0) + ATP + Dodecanoate (n-C12:0) → AMP + Phosphatidylethanolamine (didodecanoyl, n-C12:0) + Diphosphate  (cytosol)
   Genes: WP_058499870.1 or WP_058500249.1

10. 2-acyl-glycerophospho-glycerol acyltransferase (n-C12:0)
   2-Acyl-sn-glycero-3-phosphoglycerol (n-C12:0) + ATP + Dodecanoate (n-C12:0) → AMP + Phosphatidylglycerol (didodecanoyl, n-C12:0) + Diphosphate  (cytosol)
   Genes: WP_058499870.1 or WP_058500249.1

11. Acyl-(acyl carrier protein):phosphate acyltransferase (C14:0)
   H+ + Myristoyl-ACP (n-C14:0ACP) + Phosphate → Acyl carrier protein + Tetradecanoyl-phosphate (n-C14:0)  (cytosol)
   Genes: WP_058500169.1 and WP_058500173.1

12. Acyl-phosphate:glycerol-3-phosphate acyltransferase (C14:0)
   Glycerol 3-phosphate + Tetradecanoyl-phosphate (n-C14:0) → 1-tetradecanoyl-sn-glycerol 3-phosphate + H+ + Phosphate  (cytosol)
   Genes: WP_058499756.1

13. 1-tetradecanoyl-sn-glycerol 3-phosphate O-acyltransferase (n-C14:0), EC 2.3.1.51
   1-tetradecanoyl-sn-glycerol 3-phosphate + Myristoyl-ACP (n-C14:0ACP) → Acyl carrier protein + 1,2-ditetradecanoyl-sn-glycerol 3-phosphate  (cytosol)
   Genes: WP_058497833.1

14. CDP-diacylglycerol synthetase (n-C14:0), EC 2.7.7.41
   CTP + H+ + 1,2-ditetradecanoyl-sn-glycerol 3-phosphate → CDP-1,2-ditetradecanoylglycerol + Diphosphate  (cytosol)
   Genes: WP_058499901.1

15. Phosphatidylglycerol synthase (n-C14:0)
   CDP-1,2-ditetradecanoylglycerol + Glycerol 3-phosphate → CMP + H+ + Phosphatidylglycerophosphate (ditetradecanoyl, n-C14:0)  (cytosol)
   Genes: WP_058498186.1

16. Acylphosphatase (C14:0)
   H2O + Tetradecanoyl-phosphate (n-C14:0) → 2 H+ + Phosphate + Tetradecanoate (n-C14:0)  (cytosol)
   Genes: WP_058498775.1

17. 2-acyl-glycerophospho-ethanolamine acyltransferase (n-C14:0)
   2-Acyl-sn-glycero-3-phosphoethanolamine (n-C14:0) + ATP + Tetradecanoate (n-C14:0) → AMP + Phosphatidylethanolamine (ditetradecanoyl, n-C14:0) + Diphosphate  (cytosol)
   Genes: WP_058499870.1 or WP_058500249.1

18. 2-acyl-glycerophospho-glycerol acyltransferase (n-C14:0)
   2-Acyl-sn-glycero-3-phosphoglycerol (n-C14:0) + ATP + Tetradecanoate (n-C14:0) → AMP + Phosphatidylglycerol (ditetradecanoyl, n-C14:0) + Diphosphate  (cytosol)
   Genes: WP_058499870.1 or WP_058500249.1

19. Acyl-(acyl carrier protein):phosphate acyltransferase (C14:1)
   H+ + Phosphate + Cis-tetradec-7-enoyl-[acyl-carrier protein] (n-C14:1) → Acyl carrier protein + Tetradecanoyl-phosphate (n-C14:1)  (cytosol)
   Genes: WP_058500169.1 and WP_058500173.1

20. Acyl-phosphate:glycerol-3-phosphate acyltransferase (C14:1)
   Glycerol 3-phosphate + Tetradecanoyl-phosphate (n-C14:1) → 1-tetradec-7-enoyl-sn-glycerol 3-phosphate + H+ + Phosphate  (cytosol)
   Genes: WP_058499756.1

21. 1-tetradec-7-enoyl-sn-glycerol 3-phosphate O-acyltransferase (n-C14:1), EC 2.3.1.51
   1-tetradec-7-enoyl-sn-glycerol 3-phosphate + Cis-tetradec-7-enoyl-[acyl-carrier protein] (n-C14:1) → Acyl carrier protein + 1,2-ditetradec-7-enoyl-sn-glycerol 3-phosphate  (cytosol)
   Genes: WP_058497833.1

22. CDP-diacylglycerol synthetase (n-C14:1), EC 2.7.7.41
   CTP + H+ + 1,2-ditetradec-7-enoyl-sn-glycerol 3-phosphate → CDP-1,2-ditetradec-7-enoylglycerol + Diphosphate  (cytosol)
   Genes: WP_058499901.1

23. Phosphatidylglycerol synthase (n-C14:1)
   CDP-1,2-ditetradec-7-enoylglycerol + Glycerol 3-phosphate → CMP + H+ + Phosphatidylglycerophosphate (ditetradec-7-enoyl, n-C14:1)  (cytosol)
   Genes: WP_058498186.1

24. Acylphosphatase (C14:1)
   H2O + Tetradecanoyl-phosphate (n-C14:1) → 2 H+ + Phosphate + Tetradecenoate (n-C14:1)  (cytosol)
   Genes: WP_058498775.1

25. 2-acyl-glycerophospho-ethanolamine acyltransferase (n-C14:1)
   2-Acyl-sn-glycero-3-phosphoethanolamine (n-C14:1) + ATP + Tetradecenoate (n-C14:1) → AMP + Phosphatidylethanolamine (ditetradec-7-enoyl, n-C14:1) + Diphosphate  (cytosol)
   Genes: WP_058499870.1 or WP_058500249.1

26. 2-acyl-glycerophospho-glycerol acyltransferase (n-C14:1)
   2-Acyl-sn-glycero-3-phosphoglycerol (n-C14:1) + ATP + Tetradecenoate (n-C14:1) → AMP + Phosphatidylglycerol (ditetradec-7-enoyl, n-C14:1) + Diphosphate  (cytosol)
   Genes: WP_058499870.1 or WP_058500249.1

27. Acyl-(acyl carrier protein):phosphate acyltransferase (C16:0)
   H+ + Palmitoyl-ACP (n-C16:0ACP) + Phosphate → Acyl carrier protein + Hexadecanoyl-phosphate (n-C16:0)  (cytosol)
   Genes: WP_058500169.1 and WP_058500173.1

28. Acyl-phosphate:glycerol-3-phosphate acyltransferase (C16:0)
   Glycerol 3-phosphate + Hexadecanoyl-phosphate (n-C16:0) → 1-hexadecanoyl-sn-glycerol 3-phosphate + H+ + Phosphate  (cytosol)
   Genes: WP_058499756.1

29. 1-hexadecanoyl-sn-glycerol 3-phosphate O-acyltransferase (n-C16:0), EC 2.3.1.51
   1-hexadecanoyl-sn-glycerol 3-phosphate + Palmitoyl-ACP (n-C16:0ACP) → Acyl carrier protein + 1,2-dihexadecanoyl-sn-glycerol 3-phosphate  (cytosol)
   Genes: WP_058497833.1

30. CDP-diacylglycerol synthetase (n-C16:0), EC 2.7.7.41
   CTP + H+ + 1,2-dihexadecanoyl-sn-glycerol 3-phosphate → CDP-1,2-dihexadecanoylglycerol + Diphosphate  (cytosol)
   Genes: WP_058499901.1

31. Phosphatidylglycerol synthase (n-C16:0), EC 2.7.8.5
   CDP-1,2-dihexadecanoylglycerol + Glycerol 3-phosphate → CMP + H+ + Phosphatidylglycerophosphate (dihexadecanoyl, n-C16:0)  (cytosol)
   Genes: WP_058498186.1 or WP_058500380.1

32. Phosphatidylserine syntase (n-C16:0), EC 2.7.8.8
   CDP-1,2-dihexadecanoylglycerol + L-Serine → CMP + H+ + Phosphatidylserine (dihexadecanoyl, n-C16:0)  (cytosol)
   Genes: WP_058499884.1

33. Phosphatidylserine decarboxylase (n-C16:0), EC 4.1.1.65
   H+ + Phosphatidylserine (dihexadecanoyl, n-C16:0) → CO2 + Phosphatidylethanolamine (dihexadecanoyl, n-C16:0)  (cytosol)
   Genes: WP_058498475.1

34. Acylphosphatase (C16:0)
   H2O + Hexadecanoyl-phosphate (n-C16:0) → 2 H+ + Hexadecanoate (n-C16:0) + Phosphate  (cytosol)
   Genes: WP_058498775.1

35. 2-acyl-glycerophospho-ethanolamine acyltransferase (n-C16:0), EC 2.3.1.40
   2-Acyl-sn-glycero-3-phosphoethanolamine (n-C16:0) + ATP + Hexadecanoate (n-C16:0) → AMP + Phosphatidylethanolamine (dihexadecanoyl, n-C16:0) + Diphosphate  (cytosol)
   Genes: WP_058499870.1 or WP_058500249.1

36. 2-acyl-glycerophospho-glycerol acyltransferase (n-C16:0)
   2-Acyl-sn-glycero-3-phosphoglycerol (n-C16:0) + ATP + Hexadecanoate (n-C16:0) → AMP + Phosphatidylglycerol (dihexadecanoyl, n-C16:0) + Diphosphate  (cytosol)
   Genes: WP_058499870.1 or WP_058500249.1

37. Acyl-(acyl carrier protein):phosphate acyltransferase (C16:1)
   H+ + Cis-hexadec-9-enoyl-[acyl-carrier protein] (n-C16:1) + Phosphate → Acyl carrier protein + Hexadecanoyl-phosphate (n-C16:1)  (cytosol)
   Genes: WP_058500169.1 and WP_058500173.1

38. Acyl-phosphate:glycerol-3-phosphate acyltransferase (C16:1)
   Glycerol 3-phosphate + Hexadecanoyl-phosphate (n-C16:1) → 1-hexadec-9-enoyl-sn-glycerol 3-phosphate + H+ + Phosphate  (cytosol)
   Genes: WP_058499756.1

39. 1-hexadec-7-enoyl-sn-glycerol 3-phosphate O-acyltransferase (n-C16:1), EC 2.3.1.51
   1-hexadec-9-enoyl-sn-glycerol 3-phosphate + Cis-hexadec-9-enoyl-[acyl-carrier protein] (n-C16:1) → Acyl carrier protein + 1,2-dihexadec-9-enoyl-sn-glycerol 3-phosphate  (cytosol)
   Genes: WP_058497833.1

40. CDP-diacylglycerol synthetase (n-C16:1), EC 2.7.7.41
   CTP + H+ + 1,2-dihexadec-9-enoyl-sn-glycerol 3-phosphate → CDP-1,2-dihexadec-9-enoylglycerol + Diphosphate  (cytosol)
   Genes: WP_058499901.1

41. Phosphatidylglycerol synthase (n-C16:1), EC 2.7.8.5
   CDP-1,2-dihexadec-9-enoylglycerol + Glycerol 3-phosphate → CMP + H+ + Phosphatidylglycerophosphate (dihexadec-9-enoyl, n-C16:1)  (cytosol)
   Genes: WP_058498186.1 or WP_058500380.1

42. Phosphatidylserine syntase (n-C16:1), EC 2.7.8.8
   CDP-1,2-dihexadec-9-enoylglycerol + L-Serine → CMP + H+ + Phosphatidylserine (dihexadec-9-enoyl, n-C16:1)  (cytosol)
   Genes: WP_058499884.1

43. Phosphatidylserine decarboxylase (n-C16:1), EC 4.1.1.65
   H+ + Phosphatidylserine (dihexadec-9-enoyl, n-C16:1) → CO2 + Phosphatidylethanolamine (dihexadec-9enoyl, n-C16:1)  (cytosol)
   Genes: WP_058498475.1

44. Acylphosphatase (C16:1)
   H2O + Hexadecanoyl-phosphate (n-C16:1) → 2 H+ + Hexadecenoate (n-C16:1) + Phosphate  (cytosol)
   Genes: WP_058498775.1

45. 2-acyl-glycerophospho-ethanolamine acyltransferase (n-C16:1)
   2-Acyl-sn-glycero-3-phosphoethanolamine (n-C16:1) + ATP + Hexadecenoate (n-C16:1) → AMP + Phosphatidylethanolamine (dihexadec-9enoyl, n-C16:1) + Diphosphate  (cytosol)
   Genes: WP_058499870.1 or WP_058500249.1

46. 2-acyl-glycerophospho-glycerol acyltransferase (n-C16:1)
   2-Acyl-sn-glycero-3-phosphoglycerol (n-C16:1) + ATP + Hexadecenoate (n-C16:1) → AMP + Phosphatidylglycerol (dihexadec-9-enoyl, n-C16:1) + Diphosphate  (cytosol)
   Genes: WP_058499870.1 or WP_058500249.1

47. Acyl-(acyl carrier protein):phosphate acyltransferase (C18:0)
   H+ + Octadecanoyl-ACP (n-C18:0ACP) + Phosphate → Acyl carrier protein + Octadecanoyl-phosphate (n-C18:0)  (cytosol)
   Genes: WP_058500169.1 and WP_058500173.1

48. Acyl-phosphate:glycerol-3-phosphate acyltransferase (C18:0)
   Glycerol 3-phosphate + Octadecanoyl-phosphate (n-C18:0) → 1-octadecanoyl-sn-glycerol 3-phosphate + H+ + Phosphate  (cytosol)
   Genes: WP_058499756.1

49. 1-octadecanoyl-sn-glycerol 3-phosphate O-acyltransferase (n-C18:0), EC 2.3.1.51
   1-octadecanoyl-sn-glycerol 3-phosphate + Octadecanoyl-ACP (n-C18:0ACP) → Acyl carrier protein + 1,2-dioctadecanoyl-sn-glycerol 3-phosphate  (cytosol)
   Genes: WP_058497833.1

50. CDP-diacylglycerol synthetase (n-C18:0), EC 2.7.7.41
   CTP + H+ + 1,2-dioctadecanoyl-sn-glycerol 3-phosphate → CDP-1,2-dioctadecanoylglycerol + Diphosphate  (cytosol)
   Genes: WP_058499901.1

51. Phosphatidylglycerol synthase (n-C18:0), EC 2.7.8.5
   CDP-1,2-dioctadecanoylglycerol + Glycerol 3-phosphate → CMP + H+ + Phosphatidylglycerophosphate (dioctadecanoyl, n-C18:0)  (cytosol)
   Genes: WP_058498186.1 or WP_058500380.1

52. Phosphatidylserine syntase (n-C18:0), EC 2.7.8.8
   CDP-1,2-dioctadecanoylglycerol + L-Serine → CMP + H+ + Phosphatidylserine (dioctadecanoyl, n-C18:0)  (cytosol)
   Genes: WP_058499884.1

53. Phosphatidylserine decarboxylase (n-C18:0), EC 4.1.1.65
   H+ + Phosphatidylserine (dioctadecanoyl, n-C18:0) → CO2 + Phosphatidylethanolamine (dioctadecanoyl, n-C18:0)  (cytosol)
   Genes: WP_058498475.1

54. Acylphosphatase (C18:0)
   H2O + Octadecanoyl-phosphate (n-C18:0) → 2 H+ + Octadecanoate (n-C18:0) + Phosphate  (cytosol)
   Genes: WP_058498775.1

55. 2-acyl-glycerophospho-ethanolamine acyltransferase (n-C18:0), EC 2.3.1.40
   2-Acyl-sn-glycero-3-phosphoethanolamine (n-C18:0) + ATP + Octadecanoate (n-C18:0) → AMP + Phosphatidylethanolamine (dioctadecanoyl, n-C18:0) + Diphosphate  (cytosol)
   Genes: WP_058499870.1 or WP_058500249.1

56. 2-acyl-glycerophospho-glycerol acyltransferase (n-C18:0)
   2-Acyl-sn-glycero-3-phosphoglycerol (n-C18:0) + ATP + Octadecanoate (n-C18:0) → AMP + Phosphatidylglycerol (dioctadecanoyl, n-C18:0) + Diphosphate  (cytosol)
   Genes: WP_058499870.1 or WP_058500249.1

57. Acyl-(acyl carrier protein):phosphate acyltransferase (C18:1)
   H+ + Cis-octadec-11-enoyl-[acyl-carrier protein] (n-C18:1) + Phosphate → Acyl carrier protein + Octadecanoyl-phosphate (n-C18:1)  (cytosol)
   Genes: WP_058500169.1 and WP_058500173.1

58. Acyl-phosphate:glycerol-3-phosphate acyltransferase (C18:1)
   Glycerol 3-phosphate + Octadecanoyl-phosphate (n-C18:1) → 1-octadec-11-enoyl-sn-glycerol 3-phosphate + H+ + Phosphate  (cytosol)
   Genes: WP_058499756.1

59. 1-octadec-7-enoyl-sn-glycerol 3-phosphate O-acyltransferase (n-C18:1), EC 2.3.1.51
   1-octadec-11-enoyl-sn-glycerol 3-phosphate + Cis-octadec-11-enoyl-[acyl-carrier protein] (n-C18:1) → Acyl carrier protein + 1,2-dioctadec-11-enoyl-sn-glycerol 3-phosphate  (cytosol)
   Genes: WP_058497833.1

60. CDP-diacylglycerol synthetase (n-C18:1), EC 2.7.7.41
   CTP + H+ + 1,2-dioctadec-11-enoyl-sn-glycerol 3-phosphate → CDP-1,2-dioctadec-11-enoylglycerol + Diphosphate  (cytosol)
   Genes: WP_058499901.1

61. Phosphatidylglycerol synthase (n-C18:1), EC 2.7.8.5
   CDP-1,2-dioctadec-11-enoylglycerol + Glycerol 3-phosphate → CMP + H+ + Phosphatidylglycerophosphate (dioctadec-11-enoyl, n-C18:1)  (cytosol)
   Genes: WP_058498186.1 or WP_058500380.1

62. Phosphatidylserine syntase (n-C18:1), EC 2.7.8.8
   CDP-1,2-dioctadec-11-enoylglycerol + L-Serine → CMP + H+ + Phosphatidylserine (dioctadec-11-enoyl, n-C18:1)  (cytosol)
   Genes: WP_058499884.1

63. Phosphatidylserine decarboxylase (n-C18:1), EC 4.1.1.65
   H+ + Phosphatidylserine (dioctadec-11-enoyl, n-C18:1) → CO2 + Phosphatidylethanolamine (dioctadec-11-enoyl, n-C18:1)  (cytosol)
   Genes: WP_058498475.1

64. Acylphosphatase (C18:1)
   H2O + Octadecanoyl-phosphate (n-C18:1) → 2 H+ + Octadecenoate (n-C18:1) + Phosphate  (cytosol)
   Genes: WP_058498775.1

65. 2-acyl-glycerophospho-ethanolamine acyltransferase (n-C18:1)
   2-Acyl-sn-glycero-3-phosphoethanolamine (n-C18:1) + ATP + Octadecenoate (n-C18:1) → AMP + Phosphatidylethanolamine (dioctadec-11-enoyl, n-C18:1) + Diphosphate  (cytosol)
   Genes: WP_058499870.1 or WP_058500249.1

66. 2-acyl-glycerophospho-glycerol acyltransferase (n-C18:1)
   2-Acyl-sn-glycero-3-phosphoglycerol (n-C18:1) + ATP + Octadecenoate (n-C18:1) → AMP + Phosphatidylglycerol (dioctadec-11-enoyl, n-C18:1) + Diphosphate  (cytosol)
   Genes: WP_058499870.1 or WP_058500249.1

67. Diacylglycerol kinase (n-C12:0)
   1,2-Diacyl-sn-glycerol (didodecanoyl, n-C12:0) + ATP → ADP + H+ + 1,2-didodecanoyl-sn-glycerol 3-phosphate  (cytosol)
   Genes: WP_058497785.1

68. Diacylglycerol kinase (n-C14:0)
   1,2-Diacyl-sn-glycerol (ditetradecanoyl, n-C14:0) + ATP → ADP + H+ + 1,2-ditetradecanoyl-sn-glycerol 3-phosphate  (cytosol)
   Genes: WP_058497785.1

69. Diacylglycerol kinase (n-C14:1)
   1,2-Diacyl-sn-glycerol (ditetradec-7-enoyl, n-C14:1) + ATP → ADP + H+ + 1,2-ditetradec-7-enoyl-sn-glycerol 3-phosphate  (cytosol)
   Genes: WP_058497785.1

70. Diacylglycerol kinase (n-C16:0), EC 2.7.1.107
   1,2-Diacyl-sn-glycerol (dihexadecanoyl, n-C16:0) + ATP → ADP + H+ + 1,2-dihexadecanoyl-sn-glycerol 3-phosphate  (cytosol)
   Genes: WP_058497785.1

71. Diacylglycerol kinase (n-C16:1)
   1,2-Diacyl-sn-glycerol (dihexadec-9-enoyl, n-C16:1) + ATP → ADP + H+ + 1,2-dihexadec-9-enoyl-sn-glycerol 3-phosphate  (cytosol)
   Genes: WP_058497785.1

72. Diacylglycerol kinase (n-C18:0)
   1,2-Diacyl-sn-glycerol (dioctadecanoyl, n-C18:0) + ATP → ADP + H+ + 1,2-dioctadecanoyl-sn-glycerol 3-phosphate  (cytosol)
   Genes: WP_058497785.1

73. Diacylglycerol kinase (n-C18:1)
   1,2-Diacyl-sn-glycerol (dioctadec-11-enoyl, n-C18:1) + ATP → ADP + H+ + 1,2-dioctadec-11-enoyl-sn-glycerol 3-phosphate  (cytosol)
   Genes: WP_058497785.1

74. Glycerol-3-phosphate dehydrogenase (NADP), EC 1.1.1.94
   Dihydroxyacetone phosphate + H+ + Nicotinamide adenine dinucleotide phosphate - reduced → Glycerol 3-phosphate + Nicotinamide adenine dinucleotide phosphate  (cytosol)
   Genes: WP_058500396.1

75. Glycerophosphodiester phosphodiesterase (Glycerophosphocholine), EC 3.1.4.46
   Sn-Glycero-3-phosphocholine + H2O → Choline + Glycerol 3-phosphate + H+  (cytosol)
   Genes: WP_058497986.1 or WP_058498493.1

76. Glycerophosphodiester phosphodiesterase (Glycerophosphoserine), EC 3.1.4.46
   Glycerophosphoserine + H2O → Glycerol 3-phosphate + H+ + L-Serine  (cytosol)
   Genes: WP_058497986.1

77. Glycerophosphodiester phosphodiesterase (Glycerophosphoinositol), EC 3.1.4.44
   Sn-Glycero-3-phospho-1-inositol + H2O → Glycerol 3-phosphate + H+ + Myo-Inositol  (cytosol)
   Genes: WP_058497986.1

78. Lysophospholipase L2 (2-acylglycerophosphoethanolamine, n-C12:0)
   2-Acyl-sn-glycero-3-phosphoethanolamine (n-C12:0) + H2O → Dodecanoate (n-C12:0) + Sn-Glycero-3-phosphoethanolamine + H+  (cytosol)

79. Glycerophosphodiester phosphodiesterase (Glycerophosphoethanolamine), EC 3.1.4.46
   Sn-Glycero-3-phosphoethanolamine + H2O → Ethanolamine + Glycerol 3-phosphate + H+  (cytosol)
   Genes: WP_058497986.1 or WP_058498493.1

80. Lysophospholipase L2 (2-acylglycerophosphoglycerol, n-C14:0)
   2-Acyl-sn-glycero-3-phosphoglycerol (n-C14:0) + H2O → Glycerophosphoglycerol + H+ + Tetradecanoate (n-C14:0)  (cytosol)

81. Glycerophosphodiester phosphodiesterase (Glycerophosphoglycerol), EC 3.1.4.46
   Glycerophosphoglycerol + H2O → Glycerol + Glycerol 3-phosphate + H+  (cytosol)
   Genes: WP_058497986.1 or WP_058498493.1

82. Lysophospholipase L2 (2-acylglycerophosphoglycerol, n-C14:1)
   2-Acyl-sn-glycero-3-phosphoglycerol (n-C14:1) + H2O → Glycerophosphoglycerol + H+ + Tetradecenoate (n-C14:1)  (cytosol)

83. Phosphatidate phosphatase (periplasmic, n-C12:0)
   H2O + 1,2-didodecanoyl-sn-glycerol 3-phosphate → 1,2-Diacyl-sn-glycerol (didodecanoyl, n-C12:0) + Phosphate  (periplasm)

84. Phosphatidate phosphatase (periplasmic, n-C14:0)
   H2O + 1,2-ditetradecanoyl-sn-glycerol 3-phosphate → 1,2-Diacyl-sn-glycerol (ditetradecanoyl, n-C14:0) + Phosphate  (periplasm)

85. Phosphatidate phosphatase (periplasmic, n-C14:1)
   H2O + 1,2-ditetradec-7-enoyl-sn-glycerol 3-phosphate → 1,2-Diacyl-sn-glycerol (ditetradec-7-enoyl, n-C14:1) + Phosphate  (periplasm)

86. Phosphatidate phosphatase (periplasmic, n-C16:0), EC 3.1.3.4
   H2O + 1,2-dihexadecanoyl-sn-glycerol 3-phosphate → 1,2-Diacyl-sn-glycerol (dihexadecanoyl, n-C16:0) + Phosphate  (periplasm)

87. Phosphatidate phosphatase (periplasmic, n-C16:1)
   H2O + 1,2-dihexadec-9-enoyl-sn-glycerol 3-phosphate → 1,2-Diacyl-sn-glycerol (dihexadec-9-enoyl, n-C16:1) + Phosphate  (periplasm)

88. Phosphatidate phosphatase (periplasmic, n-C18:0)
   H2O + 1,2-dioctadecanoyl-sn-glycerol 3-phosphate → 1,2-Diacyl-sn-glycerol (dioctadecanoyl, n-C18:0) + Phosphate  (periplasm)

89. Phosphatidate phosphatase (periplasmic, n-C18:1)
   H2O + 1,2-dioctadec-11-enoyl-sn-glycerol 3-phosphate → 1,2-Diacyl-sn-glycerol (dioctadec-11-enoyl, n-C18:1) + Phosphate  (periplasm)

90. Phosphatidylglycerol phosphate phosphatase (periplasm, n-C14:0), EC 3.1.3.27
   H2O + Phosphatidylglycerophosphate (didodecanoyl, n-C12:0) → Phosphatidylglycerol (didodecanoyl, n-C12:0) + Phosphate  (periplasm)
   Genes: WP_058499989.1

91. Phospholipase A1 (phosphatidylglycerol, n-C12:0) (periplasm)
   H2O + Phosphatidylglycerol (didodecanoyl, n-C12:0) → 2-Acyl-sn-glycero-3-phosphoglycerol (n-C12:0) + Dodecanoate (n-C12:0) + H+  (periplasm)

92. Phospholipase A2 (phosphatidylglycerol, n-C12:0) (periplasm)
   H2O + Phosphatidylglycerol (didodecanoyl, n-C12:0) → 1-Acyl-sn-glycero-3-phosphoglycerol (n-C12:0) + Dodecanoate (n-C12:0) + H+  (periplasm)

93. Lysophospholipase L1 (2-acylglycerophosphoglycerol, n-C12:0) (periplasm)
   1-Acyl-sn-glycero-3-phosphoglycerol (n-C12:0) + H2O → Dodecanoate (n-C12:0) + Glycerophosphoglycerol + H+  (periplasm)

94. Glycerophosphodiester phosphodiesterase (Glycerophosphoglycerol), EC 3.1.4.46
   Glycerophosphoglycerol + H2O → Glycerol + Glycerol 3-phosphate + H+  (periplasm)

95. Phosphatidylglycerol phosphate phosphatase (periplasm, n-C14:0)
   H2O + Phosphatidylglycerophosphate (ditetradecanoyl, n-C14:0) → Phosphatidylglycerol (ditetradecanoyl, n-C14:0) + Phosphate  (periplasm)

96. Phospholipase A1 (phosphatidylglycerol, n-C14:0) (periplasm)
   H2O + Phosphatidylglycerol (ditetradecanoyl, n-C14:0) → 2-Acyl-sn-glycero-3-phosphoglycerol (n-C14:0) + H+ + Tetradecanoate (n-C14:0)  (periplasm)

97. Phosphatidylglycerol phosphate phosphatase (periplasm, n-C14:1)
   H2O + Phosphatidylglycerophosphate (ditetradec-7-enoyl, n-C14:1) → Phosphatidylglycerol (ditetradec-7-enoyl, n-C14:1) + Phosphate  (periplasm)

98. Phospholipase A1 (phosphatidylglycerol, n-C14:1) (periplasm)
   H2O + Phosphatidylglycerol (ditetradec-7-enoyl, n-C14:1) → 2-Acyl-sn-glycero-3-phosphoglycerol (n-C14:1) + H+ + Tetradecenoate (n-C14:1)  (periplasm)

99. Phosphatidylglycerol phosphate phosphatase (periplasm, n-C16:0), EC 3.1.3.27
   H2O + Phosphatidylglycerophosphate (dihexadecanoyl, n-C16:0) → Phosphatidylglycerol (dihexadecanoyl, n-C16:0) + Phosphate  (periplasm)
   Genes: WP_058499989.1

100. Phospholipase A1 (phosphatidylglycerol, n-C16:0) (periplasm)
   H2O + Phosphatidylglycerol (dihexadecanoyl, n-C16:0) → 2-Acyl-sn-glycero-3-phosphoglycerol (n-C16:0) + H+ + Hexadecanoate (n-C16:0)  (periplasm)

101. Phospholipase A2 (phosphatidylglycerol, n-C16:0) (periplasm)
   H2O + Phosphatidylglycerol (dihexadecanoyl, n-C16:0) → 1-Acyl-sn-glycero-3-phosphoglycerol (n-C16:0) + H+ + Hexadecanoate (n-C16:0)  (periplasm)

102. Lysophospholipase L1 (2-acylglycerophosphoglycerol, n-C16:0) (periplasm)
   1-Acyl-sn-glycero-3-phosphoglycerol (n-C16:0) + H2O → Glycerophosphoglycerol + H+ + Hexadecanoate (n-C16:0)  (periplasm)

103. Phosphatidylglycerol phosphate phosphatase (periplasm, n-C16:1), EC 3.1.3.27
   H2O + Phosphatidylglycerophosphate (dihexadec-9-enoyl, n-C16:1) → Phosphatidylglycerol (dihexadec-9-enoyl, n-C16:1) + Phosphate  (periplasm)
   Genes: WP_058499989.1

104. Phospholipase A1 (phosphatidylglycerol, n-C16:1) (periplasm)
   H2O + Phosphatidylglycerol (dihexadec-9-enoyl, n-C16:1) → 2-Acyl-sn-glycero-3-phosphoglycerol (n-C16:1) + H+ + Hexadecenoate (n-C16:1)  (periplasm)

105. Phospholipase A2 (phosphatidylglycerol, n-C16:1) (periplasm)
   H2O + Phosphatidylglycerol (dihexadec-9-enoyl, n-C16:1) → 1-Acyl-sn-glycero-3-phosphoglycerol (n-C16:1) + H+ + Hexadecenoate (n-C16:1)  (periplasm)

106. Lysophospholipase L1 (2-acylglycerophosphoglycerol, n-C16:1) (periplasm)
   1-Acyl-sn-glycero-3-phosphoglycerol (n-C16:1) + H2O → Glycerophosphoglycerol + H+ + Hexadecenoate (n-C16:1)  (periplasm)

107. Phosphatidylglycerol phosphate phosphatase (periplasm, n-C18:0), EC 3.1.3.27
   H2O + Phosphatidylglycerophosphate (dioctadecanoyl, n-C18:0) → Phosphatidylglycerol (dioctadecanoyl, n-C18:0) + Phosphate  (periplasm)
   Genes: WP_058499989.1

108. Phospholipase A1 (phosphatidylglycerol, n-C18:0) (periplasm)
   H2O + Phosphatidylglycerol (dioctadecanoyl, n-C18:0) → 2-Acyl-sn-glycero-3-phosphoglycerol (n-C18:0) + H+ + Octadecanoate (n-C18:0)  (periplasm)

109. Phospholipase A2 (phosphatidylglycerol, n-C18:0) (periplasm)
   H2O + Phosphatidylglycerol (dioctadecanoyl, n-C18:0) → 1-Acyl-sn-glycero-3-phosphoglycerol (n-C18:0) + H+ + Octadecanoate (n-C18:0)  (periplasm)

110. Lysophospholipase L1 (2-acylglycerophosphoglycerol, n-C18:0) (periplasm)
   1-Acyl-sn-glycero-3-phosphoglycerol (n-C18:0) + H2O → Glycerophosphoglycerol + H+ + Octadecanoate (n-C18:0)  (periplasm)

111. Phosphatidylglycerol phosphate phosphatase (periplasm, n-C18:1), EC 3.1.3.27
   H2O + Phosphatidylglycerophosphate (dioctadec-11-enoyl, n-C18:1) → Phosphatidylglycerol (dioctadec-11-enoyl, n-C18:1) + Phosphate  (periplasm)
   Genes: WP_058499989.1

112. Phospholipase A1 (phosphatidylglycerol, n-C18:1) (periplasm)
   H2O + Phosphatidylglycerol (dioctadec-11-enoyl, n-C18:1) → 2-Acyl-sn-glycero-3-phosphoglycerol (n-C18:1) + H+ + Octadecenoate (n-C18:1)  (periplasm)

113. Phospholipase A2 (phosphatidylglycerol, n-C18:1) (periplasm)
   H2O + Phosphatidylglycerol (dioctadec-11-enoyl, n-C18:1) → 1-Acyl-sn-glycero-3-phosphoglycerol (n-C18:1) + H+ + Octadecenoate (n-C18:1)  (periplasm)

114. Lysophospholipase L1 (2-acylglycerophosphoglycerol, n-C18:1) (periplasm)
   1-Acyl-sn-glycero-3-phosphoglycerol (n-C18:1) + H2O → Glycerophosphoglycerol + H+ + Octadecenoate (n-C18:1)  (periplasm)

115. Phospholipase A1 (phosphatidylethanolamine, n-C12:0) (periplasm)
   H2O + Phosphatidylethanolamine (didodecanoyl, n-C12:0) → 2-Acyl-sn-glycero-3-phosphoethanolamine (n-C12:0) + Dodecanoate (n-C12:0) + H+  (periplasm)

116. Phospholipase A1 (phosphatidylethanolamine, n-C14:0) (periplasm)
   H2O + Phosphatidylethanolamine (ditetradecanoyl, n-C14:0) → 2-Acyl-sn-glycero-3-phosphoethanolamine (n-C14:0) + H+ + Tetradecanoate (n-C14:0)  (periplasm)

117. Phospholipase A1 (phosphatidylethanolamine, n-C14:1) (periplasm)
   H2O + Phosphatidylethanolamine (ditetradec-7-enoyl, n-C14:1) → 2-Acyl-sn-glycero-3-phosphoethanolamine (n-C14:1) + H+ + Tetradecenoate (n-C14:1)  (periplasm)

118. Phospholipase A1 (phosphatidylethanolamine, n-C16:1) (periplasm)
   H2O + Phosphatidylethanolamine (dihexadec-9enoyl, n-C16:1) → 2-Acyl-sn-glycero-3-phosphoethanolamine (n-C16:1) + H+ + Hexadecenoate (n-C16:1)  (periplasm)

119. Phospholipase A1 (phosphatidylethanolamine, n-C18:1) (periplasm)
   H2O + Phosphatidylethanolamine (dioctadec-11-enoyl, n-C18:1) → 2-Acyl-sn-glycero-3-phosphoethanolamine (n-C18:1) + H+ + Octadecenoate (n-C18:1)  (periplasm)

120. Phospholipase A2 (phosphatidylethanolamine, n-C16:0) (periplasm)
   H2O + Phosphatidylethanolamine (dihexadecanoyl, n-C16:0) → 1-Acyl-sn-glycero-3-phosphoethanolamine (n-C16:0) + H+ + Hexadecanoate (n-C16:0)  (periplasm)

121. Lysophospholipase L1 (2-acylglycerophosphoethanolamine, n-C16:0) (periplasm)
   1-Acyl-sn-glycero-3-phosphoethanolamine (n-C16:0) + H2O → Sn-Glycero-3-phosphoethanolamine + H+ + Hexadecanoate (n-C16:0)  (periplasm)

122. Phospholipase A2 (phosphatidylethanolamine, n-C18:0) (periplasm)
   H2O + Phosphatidylethanolamine (dioctadecanoyl, n-C18:0) → 1-Acyl-sn-glycero-3-phosphoethanolamine (n-C18:0) + H+ + Octadecanoate (n-C18:0)  (periplasm)

123. Lysophospholipase L1 (2-acylglycerophosphoethanolamine, n-C18:0) (periplasm)
   1-Acyl-sn-glycero-3-phosphoethanolamine (n-C18:0) + H2O → Sn-Glycero-3-phosphoethanolamine + H+ + Octadecanoate (n-C18:0)  (periplasm)

124. Sulfite reductase
   5 H+ + 3 Nicotinamide adenine dinucleotide - reduced + Sulfite → 3 H2O + Hydrogen sulfide + 3 Nicotinamide adenine dinucleotide  (cytosol)

Subsystem: Glycerophospholipid metabolism